L-isoleucine biosynthesis in Syntrophus aciditrophicus SB

Class: Amino-acid biosynthesis. Proteins placed by automatic annotation (unreviewed entries).

Sub-pathway: 2-oxobutanoate from pyruvate
Step 1 of 3: (R)-citramalate synthase (EC 2.3.3.21). Genes: SYN_02194 (Q2LU50)
  pyruvate + acetyl-CoA + H2O = (3R)-citramalate + CoA + H(+) [RHEA:19045]

Sub-pathway: L-isoleucine from 2-oxobutanoate
Step 1 of 4: acetolactate synthase (EC 2.2.1.6). Genes: SYN_01711 (Q2LXN9), SYN_01712 (Q2LXP0), SYN_01713 (Q2LXP1), SYN_01710 (Q2LXP3)
  2 pyruvate + H(+) = (2S)-2-acetolactate + CO2 [RHEA:25249]

Not placed at a step:
Other members. Genes: SYN_01709 (Q2LXP7)
